Chromatin organisation > DNA methylation > RNA-independent DNA methylation > BRAT1-BRP1 anti-silencing regulator complex
Beta vulgaris, MapMan bin assignment (PLAZA 5.0)

Identifier: 12.5.2.6
Parent bin: Chromatin organisation > DNA methylation > RNA-independent DNA methylation
Child terms with annotated genes: Chromatin organisation > DNA methylation > RNA-independent DNA methylation > BRAT1-BRP1 anti-silencing regulator complex > component BRAT1 (1); Chromatin organisation > DNA methylation > RNA-independent DNA methylation > BRAT1-BRP1 anti-silencing regulator complex > component BRP1 (1)

Chromatin organisation > DNA methylation > RNA-independent DNA methylation > BRAT1-BRP1 anti-silencing regulator complex > component BRAT1 (1):
EL10Ac3g05926

Chromatin organisation > DNA methylation > RNA-independent DNA methylation > BRAT1-BRP1 anti-silencing regulator complex > component BRP1 (1):
EL10Ac4g08256
